KBase model GCF_000346595.1: Purine metabolism
Organism: Candidatus Liberibacter asiaticus str. gxpsy
25 reactions and 26 genes.
The model file names no subsystems; reactions are grouped by the subsystem or pathway that their identifiers have in BiGG, VMH, KEGG or MetaCyc, so a group may be only a fragment of its pathway.

1. ATP:AMP phosphotransferase (rxn00097_c0), EC 2.7.4.3
   ATP + AMP + H+ <-> 2 ADP  (cytosol)
   Genes: WSI_RS00520

2. 1-(5-Phospho-D-ribosyl)-5-amino-4-imidazolecarboxylate carboxy-lyase (rxn02938_c0), EC 4.1.1.21
   H+ + 5'-Phosphoribosyl-4-carboxy-5-aminoimidazole -> CO2 + AIR  (cytosol)
   Genes: (WSI_RS00115 and WSI_RS00110) or WSI_RS00115 or WSI_RS00110

3. 2-(Formamido)-N1-(5-phosphoribosyl)acetamidine cyclo-ligase (ADP-forming) (rxn02937_c0), EC 6.3.3.1
   ATP + 5'-Phosphoribosylformylglycinamidine <-> ADP + Phosphate + H+ + AIR  (cytosol)
   Genes: WSI_RS03125

4. rxn04457 (rxn04457_c0)
   5-Hydroxy-2-oxo-4-ureido-2,5-dihydro-1H-imidazole-5-carboxylate -> CO2 + (R)-Allantoin  (cytosol)

5. 5-phosphoribosylamine:diphosphate phospho-alpha-D-ribosyltransferase (glutamate-amidating) (rxn00790_c0), EC 2.4.2.14
   H2O + L-Glutamine + PRPP -> PPi + L-Glutamate + H+ + 5-Phosphoribosylamine  (cytosol)
   Genes: WSI_RS01010

6. 5-Phospho-D-ribosylamine:glycine ligase (ADP-forming) (rxn02895_c0), EC 6.3.4.13
   ATP + Glycine + 5-Phosphoribosylamine -> ADP + Phosphate + H+ + GAR  (cytosol)
   Genes: WSI_RS00365

7. 10-Formyltetrahydrofolate:5'-phosphoribosylglycinamide formyltransferase (rxn03004_c0), EC 2.1.2.2
   10-Formyltetrahydrofolate + GAR <-> H+ + Tetrahydrofolate + N-Formyl-GAR  (cytosol)
   Genes: WSI_RS03120

8. 10-Formyltetrahydrofolate:5'-phosphoribosyl-5-amino-4-imidazolecarboxamide formyltransferase (rxn03137_c0), EC 2.1.2.3
   10-Formyltetrahydrofolate + AICAR <-> Tetrahydrofolate + FAICAR  (cytosol)
   Genes: WSI_RS02640

9. IMP 1,2-hydrolase (decyclizing) (rxn00832_c0), EC 2.1.2.3, 3.5.4.10
   H2O + IMP <-> FAICAR  (cytosol)
   Genes: WSI_RS02640

10. 5'-Phosphoribosylformylglycinamide:L-glutamine amido-ligase (ADP-forming) (rxn03084_c0), EC 6.3.5.3
   H2O + ATP + L-Glutamine + N-Formyl-GAR -> ADP + Phosphate + L-Glutamate + H+ + 5'-Phosphoribosylformylglycinamidine  (cytosol)
   Genes: WSI_RS04230 and WSI_RS04225 and WSI_RS04235

11. ATP:GDP phosphotransferase (rxn00237_c0), EC 2.7.4.6
   ATP + GDP <-> ADP + GTP  (cytosol)
   Genes: WSI_RS01270

12. IMP:L-aspartate ligase (GDP-forming) (rxn00838_c0), EC 6.3.4.4
   GTP + L-Aspartate + IMP -> Phosphate + GDP + 2 H+ + Adenylosuccinate  (cytosol)
   Genes: WSI_RS02900

13. N6-(1,2-dicarboxyethyl)AMP AMP-lyase (fumarate-forming) (rxn00800_c0), EC 4.3.2.2
   Adenylosuccinate <-> AMP + Fumarate  (cytosol)
   Genes: WSI_RS04245

14. 1-(5'-Phosphoribosyl)-5-amino-4-(N-succinocarboxamide)-imidazole AMP-lyase (rxn03136_c0), EC 4.3.2.2
   SAICAR <-> H+ + Fumarate + AICAR  (cytosol)
   Genes: WSI_RS04245

15. ATP:(d)GMP phosphotransferase (rxn01509_c0), EC 2.7.4.12, 2.7.4.8
   ATP + H+ + dGMP <-> ADP + dGDP  (cytosol)
   Genes: WSI_RS05725 and WSI_RS03930 and WSI_RS05305 and WSI_RS05525

16. ATP:dGDP phosphotransferase (rxn01353_c0), EC 2.7.4.6
   ATP + dGDP <-> ADP + dGTP  (cytosol)
   Genes: WSI_RS01270

17. 1-(5-Phosphoribosyl)-5-amino-4-carboxyimidazole:L-aspartate ligase (ADP-forming) (rxn03147_c0), EC 6.3.2.6
   ATP + L-Aspartate + 5'-Phosphoribosyl-4-carboxy-5-aminoimidazole -> ADP + Phosphate + H+ + SAICAR  (cytosol)
   Genes: WSI_RS04240 and WSI_RS03490

18. ATP:IDP phosphotransferase (rxn00515_c0), EC 2.7.4.6
   ATP + IDP <-> ADP + ITP  (cytosol)
   Genes: WSI_RS01270

19. 2'-Deoxyadenosine 5'-diphosphate:oxidized-thioredoxin 2'-oxidoreductase (rxn05231_c0), EC 1.17.4.1
   ADP + trdrd -> H2O + dADP + trdox  (cytosol)
   Genes: (WSI_RS04200 and WSI_RS04410 and WSI_RS03600) or WSI_RS03445

20. ATP:dAMP phosphotransferase (rxn01127_c0), EC 2.7.4.11, 2.7.4.3
   ATP + H+ + dAMP <-> ADP + dADP  (cytosol)
   Genes: WSI_RS00520

21. ATP:dADP phosphotransferase (rxn00839_c0), EC 2.7.4.6
   ATP + dADP <-> ADP + dATP  (cytosol)
   Genes: WSI_RS01270

22. IMP:NAD+ oxidoreductase (rxn00834_c0), EC 1.1.1.205
   H2O + NAD + IMP <-> NADH + H+ + XMP  (cytosol)
   Genes: WSI_RS03825

23. Xanthosine-5'-phosphate:L-glutamine amido-ligase (AMP-forming) (rxn00917_c0), EC 6.3.5.2
   H2O + ATP + L-Glutamine + XMP -> PPi + AMP + L-Glutamate + 3 H+ + GMP  (cytosol)
   Genes: WSI_RS01390

24. ATP:GMP phosphotransferase (rxn00239_c0), EC 2.7.4.8
   ATP + H+ + GMP <-> ADP + GDP  (cytosol)
   Genes: WSI_RS05725 and WSI_RS03930 and WSI_RS05305 and WSI_RS05525

25. 2'-Deoxyguanosine 5'-diphosphate:oxidized-thioredoxin 2'-oxidoreductase (rxn05233_c0), EC 1.17.4.1
   GDP + trdrd -> H2O + dGDP + trdox  (cytosol)
   Genes: (WSI_RS04200 and WSI_RS04410 and WSI_RS03600) or WSI_RS03445

Genes: WSI_RS04245, WSI_RS00520, WSI_RS00115, WSI_RS00110, WSI_RS01390, WSI_RS01010, WSI_RS01270, WSI_RS02900, WSI_RS05725, WSI_RS03930, WSI_RS05305, WSI_RS05525, WSI_RS04240, WSI_RS03490, WSI_RS02640, WSI_RS00365, WSI_RS04200, WSI_RS04410, WSI_RS03600, WSI_RS03445, WSI_RS03125, WSI_RS03825, WSI_RS04230, WSI_RS04225, WSI_RS04235, WSI_RS03120